FMN biosynthesis in Croceibacter atlanticus HTCC2559

Class: Cofactor biosynthesis. Proteins placed by automatic annotation (unreviewed entries).

Sub-pathway: FMN from riboflavin (ATP route)
Step 1 of 1: riboflavin kinase (EC 2.7.1.26); FAD synthase (EC 2.7.7.2). Genes: CA2559_04030 (A3U6M8)
  riboflavin + ATP = FMN + ADP + H(+) [RHEA:14357]
  FMN + ATP + H(+) = FAD + diphosphate [RHEA:17237]
